MapMan bin: Cell cycle organisation > organelle division > plastid division > peptidoglycan system > UDP-N-acetylmuramic acid pentapeptide formation > D-alanine:D-alanine ligase (DDL)
Species: Petunia axillaris
Database: MapMan bin assignment (PLAZA 5.0)
Identifier: 13.6.1.8.2.5
Parent bin: Cell cycle organisation > organelle division > plastid division > peptidoglycan system > UDP-N-acetylmuramic acid pentapeptide formation

Genes assigned to this bin (1):
- Peaxi162Scf00009g01011
